AGORA2 Citrobacter koseri ATCC BAA 895: Fructose and mannose metabolism
Organism: Citrobacter koseri ATCC BAA 895
17 reactions and 15 genes.

1. D-Fructose 1-Phosphate D-Glyceraldehyde-3-Phosphate-Lyase, EC 4.1.2.13
   D-Fructose 1-phosphate <=> Dihydroxyacetone phosphate + D-Glyceraldehyde  (cytosol)
   Genes: 6666666.58943.peg.3693

2. L-fuculose 1-phosphate aldolase, EC 4.1.2.17
   L-Fuculose 1-phosphate <=> Dihydroxyacetone phosphate + (S)-lactaldehyde  (cytosol)
   Genes: 6666666.58943.peg.3590

3. Rhamnulose-1-phosphate aldolase, EC 4.1.2.19
   L-Rhamnulose 1-phosphate <=> Dihydroxyacetone phosphate + (S)-lactaldehyde  (cytosol)
   Genes: 6666666.58943.peg.2673

4. L-fucose isomerase, EC 5.3.1.25
   L-fucose <=> L-fuculose  (cytosol)
   Genes: 6666666.58943.peg.3592

5. L-fuculokinase, EC 2.7.1.51
   ATP + L-fuculose => ADP + L-Fuculose 1-phosphate + proton  (cytosol)
   Genes: 6666666.58943.peg.3593

6. Hexokinase (D-Mannose:ATP), EC 2.7.1.1, 2.7.1.7
   ATP + D-Mannose => ADP + proton + D-Mannose 6-phosphate  (cytosol)

7. Mannose-6-Phosphate Isomerase, EC 5.3.1.8
   D-Mannose 6-phosphate <=> D-Fructose 6-phosphate  (cytosol)
   Genes: 6666666.58943.peg.646 or 6666666.58943.peg.1406

8. mannitol-1-phosphate 5-dehydrogenase, EC 1.1.1.17
   D-Mannitol 1-phosphate + Nicotinamide adenine dinucleotide <=> D-Fructose 6-phosphate + proton + Nicotinamide adenine dinucleotide - reduced  (cytosol)
   Genes: 6666666.58943.peg.4350

9. sorbitol-6-phosphate dehydrogenase, EC 1.1.1.140
   Nicotinamide adenine dinucleotide + D-Sorbitol 6-phosphate <=> D-Fructose 6-phosphate + proton + Nicotinamide adenine dinucleotide - reduced  (cytosol)
   Genes: 6666666.58943.peg.3501

10. Phosphomannomutase, EC 5.4.2.8
   D-Mannose 1-phosphate <=> D-Mannose 6-phosphate  (cytosol)
   Genes: 6666666.58943.peg.647

11. Mannose-1-Phosphate Guanylyltransferase (GDP), EC 2.7.7.22
   GDP + proton + D-Mannose 1-phosphate => GDP-alpha-D-mannose(2-) + hydrogenphosphate  (cytosol)
   Genes: 6666666.58943.peg.646

12. GDP-D-Mannose Dehydratase, EC 4.2.1.47
   GDP-alpha-D-mannose(2-) => GDP-4-dehydro-6-deoxy-alpha-D-mannose(2-) + Water  (cytosol)
   Genes: 6666666.58943.peg.642

13. GDP-L-Fucose Synthase, EC 1.1.1.271
   GDP-4-dehydro-6-deoxy-alpha-D-mannose(2-) + proton + Nicotinamide adenine dinucleotide phosphate - reduced => GDP-L-fucose(2-) + Nicotinamide adenine dinucleotide phosphate  (cytosol)
   Genes: 6666666.58943.peg.643

14. L-rhamnose isomerase, EC 5.3.1.14
   L-Rhamnose <=> L-Rhamnulose  (cytosol)
   Genes: 6666666.58943.peg.2672

15. rhamnulokinase, EC 2.7.1.5
   ATP + L-Rhamnulose => ADP + proton + L-Rhamnulose 1-phosphate  (cytosol)
   Genes: 6666666.58943.peg.2671

16. xylose isomerase, EC 5.3.1.5
   D-glucose <=> D-Fructose  (cytosol)
   Genes: 6666666.58943.peg.4320

17. Hexokinase (D-Fructose:ATP), EC 2.7.1.1, 2.7.1.4
   ATP + D-Fructose => ADP + D-Fructose 6-phosphate + proton  (cytosol)

Genes: 6666666.58943.peg.3693, 6666666.58943.peg.3592, 6666666.58943.peg.3593, 6666666.58943.peg.3590, 6666666.58943.peg.643, 6666666.58943.peg.642, 6666666.58943.peg.4350, 6666666.58943.peg.646, 6666666.58943.peg.1406, 6666666.58943.peg.647, 6666666.58943.peg.2672, 6666666.58943.peg.2671, 6666666.58943.peg.2673, 6666666.58943.peg.3501, 6666666.58943.peg.4320